2,5-xylenol and 3,5-xylenol degradation in Hypericibacter adhaerens
Subsystem of Hypericibacter-adhaerens (paromita98/RECONSTRUCTION-OF-GENOME-SCALE-METABOLIC-MODEL), a genome-scale metabolic model of Hypericibacter adhaerens. It holds 19 reactions and 13 genes.

reaction | equation | compartment | EC | gene rule | PMID
4-Hydroxybenzaldehyde:NADP+ oxidoreductase | H2O + NADP + p-Hydroxybenzaldehyde <-> 2 H+ + NADPH + 4-Hydroxybenzoate | cytosol | 1.2.1.7 | - | -
Aromatic alcohol:NAD+ oxidoreductase | NAD + Phenylcarbinol <-> H+ + NADH + Benzaldehyde | cytosol | 1.1.1.90 | - | -
benzaldehyde:NADP+ oxidoreductase | H2O + NADP + Benzaldehyde <-> 2 H+ + NADPH + Benzoate | cytosol | 1.2.1.7 | - | -
cyclohexanol:NAD+ oxidoreductase | H+ + NADH + Cyclohexanone <-> NAD + Hexalin | cytosol | 1.1.1.90 | - | -
Phenylethylalcohol:NAD+ oxidoreductase | NAD + 2-phenylethanol <-> H+ + NADH + alpha-Tolualdehyde | cytosol | 1.1.1.1 | NZ_CP042582_1_1403109_1404215 | -
(R)-2-Methylmalate hydro-lyase | D-Citramalate <-> H2O + Citraconate | cytosol | 4.2.1.35 | NZ_CP042582_1_5258157_5257540 and NZ_CP042582_1_5263547_5262153 | -
4-Hydroxyphenylethanol:NAD+ oxidoreductase | NAD + Tyrosol <-> H+ + NADH + 4-Hydroxyphenylacetaldehyde | cytosol | 1.1.1.1 | NZ_CP042582_1_1403109_1404215 | -
p-Cumic alcohol:NAD+ oxidoreductase | NAD + p-Cumic alcohol <-> H+ + NADH + Cuminaldehyde | cytosol | 1.1.1.90 | - | -
4-Methylbenzyl alcohol:NAD+ oxidoreductase | NAD + 4-Tolylcarbinol <-> H+ + NADH + p-Tolualdehyde | cytosol | 1.1.1.90 | - | -
p-Methylbenzaldehyde:NADP+ oxidoreductase | H2O + NADP + p-Tolualdehyde <-> 2 H+ + NADPH + Toluate | cytosol | 1.2.1.28 | NZ_CP042582_1_1089426_1090826 or NZ_CP042582_1_1793928_1795355 or NZ_CP042582_1_1991509_1992978 or NZ_CP042582_1_2425901_2427379 or NZ_CP042582_1_2951459_2949939 or NZ_CP042582_1_2965602_2967047 or NZ_CP042582_1_4032008_4030560 or NZ_CP042582_1_5062158_5063603 or NZ_CP042582_1_5321976_5320555 or NZ_CP042582_1_722173_720722 | -
Benzaldehyde dehydrogenase | H2O + NAD + p-Tolualdehyde <-> 2 H+ + NADH + Toluate | cytosol | 1.2.1.7 | - | -
Benzyl alcohol dehydrogenase | NAD + 3-methylbenzylalcohol <-> H+ + NADH + m-Tolualdehyde | cytosol | 1.1.1.90 | - | -
rxn03935 | H2O + NADP + m-Tolualdehyde <-> 2 H+ + NADPH + m-toluate | cytosol | 1.2.1.28 | NZ_CP042582_1_1089426_1090826 or NZ_CP042582_1_1793928_1795355 or NZ_CP042582_1_1991509_1992978 or NZ_CP042582_1_2425901_2427379 or NZ_CP042582_1_2951459_2949939 or NZ_CP042582_1_2965602_2967047 or NZ_CP042582_1_4032008_4030560 or NZ_CP042582_1_5062158_5063603 or NZ_CP042582_1_5321976_5320555 or NZ_CP042582_1_722173_720722 | -
Benzaldehyde dehydrogenase | H2O + NAD + m-Tolualdehyde <-> 2 H+ + NADH + m-toluate | cytosol | 1.2.1.7 | - | -
rxn03650 | NAD + 2-Methylbenzyl alcohol <-> H+ + NADH + o-Tolualdehyde | cytosol | 1.1.1.90 | - | -
rxn03934 | H2O + NADP + o-Tolualdehyde <-> 2 H+ + NADPH + o-Toluate | cytosol | 1.2.1.28 | NZ_CP042582_1_1089426_1090826 or NZ_CP042582_1_1793928_1795355 or NZ_CP042582_1_1991509_1992978 or NZ_CP042582_1_2425901_2427379 or NZ_CP042582_1_2951459_2949939 or NZ_CP042582_1_2965602_2967047 or NZ_CP042582_1_4032008_4030560 or NZ_CP042582_1_5062158_5063603 or NZ_CP042582_1_5321976_5320555 or NZ_CP042582_1_722173_720722 | -
3-hydroxybenzaldehyde:NADP+ oxidoreductase | H2O + NADP + 3-Hydroxybenzaldehyde <-> 2 H+ + NADPH + 3-Hydroxybenzoate | cytosol | 1.2.1.7 | - | -
3-hydroxybenzoate,NADH:oxygen oxidoreductase (6-hydroxylating) | H+ + O2 + NADH + 3-Hydroxybenzoate -> H2O + NAD + Gentisate | cytosol | 1.14.13.24 | - | -
Gentisate:oxygen 1,2-oxidoreductase (decyclizing) | O2 + Gentisate -> H+ + Maleylpyruvate | cytosol | 1.13.11.4 | - | -

Genes: NZ_CP042582_1_1403109_1404215, NZ_CP042582_1_5258157_5257540, NZ_CP042582_1_5263547_5262153, NZ_CP042582_1_1089426_1090826, NZ_CP042582_1_1793928_1795355, NZ_CP042582_1_1991509_1992978, NZ_CP042582_1_2425901_2427379, NZ_CP042582_1_2951459_2949939, NZ_CP042582_1_2965602_2967047, NZ_CP042582_1_4032008_4030560, NZ_CP042582_1_5062158_5063603, NZ_CP042582_1_5321976_5320555, NZ_CP042582_1_722173_720722